A KEGG organism pathway
Organism: Latilactobacillus graminis (Prokaryotes > Bacteria > Bacilli > Latilactobacillus)
Genes are placed on KEGG's reference pathway by orthology. The organism may not use every step.

Genes
* secY (LG542_01140): preprotein translocase subunit SecY [K03076]
* secE (LG542_01505): preprotein translocase subunit SecE [K03073]
* secG (LG542_02875): preprotein translocase subunit SecG [K03075]
* yajC (LG542_07455): preprotein translocase subunit YajC [K03210]
* yidC (LG542_03020): membrane protein insertase YidC [K03217]
* yidC (LG542_08800): membrane protein insertase YidC [K03217]
* secA (LG542_06755): preprotein translocase subunit SecA [K03070; EC 7.4.2.8]
* LG542_06040: signal recognition particle protein [K03106; EC 3.6.5.4]
* ffs (LG542_01575): signal recognition particle sRNA small type [K01983]
* ftsY (LG542_06105): signal recognition particle-docking protein FtsY [K03110]
* lepB (LG542_05120): signal peptidase I [K03100; EC 3.4.21.89]
* lepB (LG542_08730): signal peptidase I [K03100; EC 3.4.21.89]
* LG542_04905: signal peptidase II [K03101; EC 3.4.23.36]

The pathway described above: Protein export - Latilactobacillus graminis
KEGG pathway lgm03060
Class: Genetic Information Processing > Folding, sorting and degradation
